Organism: Zea mays
Source: MapMan bin assignment (MapMan store resource 537)

Genes assigned to this bin (3):
- LOC100274636 (uncharacterized LOC100274636)
- LOC103639605 (general transcription factor 3C polypeptide 6)
- Zm00001d048484

MapMan bin: RNA biosynthesis > RNA polymerase III-dependent transcription > TFIIIc transcription factor complex > component TFC7/Tau55
Identifier: 15.4.4.5
Parent bin: RNA biosynthesis > RNA polymerase III-dependent transcription > TFIIIc transcription factor complex
